One subsystem of EMBL GEMs Nocardia asteroides NBRC 15531, a genome-scale metabolic model of Nocardia asteroides NBRC 15531: 3 reactions and 9 genes.
The model file names no subsystems; reactions are grouped by the subsystem or pathway that their identifiers have in BiGG, VMH, KEGG or MetaCyc, so a group may be only a fragment of its pathway.

1. Acetyl-CoA synthase (propionate), EC 6.2.1.17
   ATP + CoA + Propionate (n-C3:0) -> AMP + Propanoyl-CoA + Diphosphate  (cytosol)
   Genes: acs [WP_019044580_1] or EL493_RS07265 [WP_022565889_1] or EL493_RS19200 [WP_022566929_1]

2. Propionyl-CoA carboxylase, EC 6.4.1.3
   ATP + Bicarbonate + Propanoyl-CoA -> ADP + H+ + (S)-Methylmalonyl-CoA + Phosphate  (cytosol)
   Genes: (EL493_RS12745 [WP_019046012_1] and EL493_RS31840 [WP_022566217_1]) or (EL493_RS31835 [WP_019049327_1] and EL493_RS01525 [WP_019049677_1]) or (EL493_RS01525 [WP_019049677_1] and EL493_RS01530 [WP_019049678_1]) or (EL493_RS01530 [WP_019049678_1] and EL493_RS09110 [WP_022567370_1])

3. (S)-Methylmalonate semialdehyde:NAD+ oxidoreductase (CoA-propanoylating), EC 1.2.1.27
   CoA + NAD+ + (S)-Methylmalonate semialdehyde -> CO2 + NADH + Propanoyl-CoA  (cytosol)

Genes: acs, EL493_RS07265, EL493_RS19200, EL493_RS12745, EL493_RS31840, EL493_RS31835, EL493_RS01525, EL493_RS01530, EL493_RS09110

Subsystem: Propanoate metabolism